Ubiquinone and other terpenoid-quinone biosynthesis in Drosophila melanogaster
Subsystem of Fruitfly-GEM, a genome-scale metabolic model of Drosophila melanogaster, version 2.1.0. It holds 4 reactions and 1 gene.

reaction | equation | compartment | EC | gene rule | PMID
MAR20106 | 4-hydroxybenzoate + all-trans-decaprenyl-diphosphate → 3-decaprenyl-4-hydroxybenzoate + PPi | cytosol | 2.5.1.39 | heix | -
MAR20107 | 4-hydroxybenzoate + all-trans-decaprenyl-diphosphate → 3-decaprenyl-4-hydroxybenzoate + PPi | endoplasmic reticulum | 2.5.1.39 | heix | -
MAR20108 | 4-hydroxybenzoate + all-trans-decaprenyl-diphosphate → 3-decaprenyl-4-hydroxybenzoate + PPi | Golgi apparatus | 2.5.1.39 | heix | -
MAR20109 | 4-hydroxybenzoate + all-trans-decaprenyl-diphosphate → 3-decaprenyl-4-hydroxybenzoate + PPi | nucleus | 2.5.1.39 | heix | -